A KEGG organism pathway
Organism: Campylobacter curvus (Prokaryotes > Bacteria > Campylobacterota > Campylobacter)
Genes are placed on KEGG's reference pathway by orthology. The organism may not use every step.

## Genes
- fliE (CCV52592_0691): flagellar proximal rod protein [K02408]
- fliF (CCV52592_1668): flagellar MS-ring protein [K02409]
- fliG (CCV52592_1669): flagellar motor switch protein [K02410]
- fliH (CCV52592_1670): flagellar export apparatus, flagellar assembly protein FliH [K02411]
- fliI (CCV52592_1495): flagellar export apparatus, flagellum-specific ATP synthase FliI [K02412; EC 7.4.2.8]
- fliK (CCV52592_2047): flagellar hook-length control protein [K02414]
- fliL (CCV52592_1630): flagellar basal body-associated protein [K02415]
- fliM (CCV52592_1439): flagellar motor switch protein [K02416]
- fliY (CCV52592_1440): flagellar motor switch protein [K02417]
- fliN (CCV52592_1689): flagellar motor switch protein [K02417]
- fliP (CCV52592_1271): flagellar export apparatus, flagellar biosynthetic protein FliP [K02419]
- fliQ (CCV52592_0619): flagellar export apparatus, flagellar basal body protein FliQ [K02420]
- fliR (CCV52592_1258): flagellar export apparatus, flagellar biosynthetic protein FliR [K02421]
- flhA (CCV52592_1553): flagellar export apparatus, flagellar biosynthetic protein FlhA [K02400]
- flgA (CCV52592_1095): flagellar basal body P-ring biosynthesis protein [K02386]
- flgB (CCV52592_0693): flagellar proximal rod protein [K02387]
- flgC (CCV52592_0692): flagellar proximal rod protein [K02388]
- flgD (CCV52592_2048): flagellar hook assembly protein [K02389]
- flgE2 (CCV52592_2040): flagellar hook protein, epsilonproteobacterial variant [K02390]
- flgE (CCV52592_2049): flagellar hook protein [K02390]
- flgG2 (CCV52592_0105): flagellar basal body rod protein [K02391]
- flgG (CCV52592_0104): flagellar basal body rod protein [K02392]
- flgH (CCV52592_1427): flagellar L-ring protein [K02393]
- flgI (CCV52592_0782): flagellar P-ring protein [K02394]
- CCV52592_0783: putative protein, possible flagellar protein FlgJ [K02395]
- flgK (CCV52592_0786): flagellar hook-associated protein [K02396]
- flgL (CCV52592_1295): flagellar hook-associated protein [K02397]
- flgP (CCV52592_1460): LPP20 family lipoprotein [K09860]
- flgQ (CCV52592_1461): flagellar-associated protein FlgQ [K24346]
- flaC (CCV52592_0107): flagellar secreted protein [K02406]
- fla (CCV52592_0568): flagellin [K02406]
- fliD (CCV52592_0778): flagellar filament cap protein [K02407]
- fliS (CCV52592_0777): flagellar protein FliS [K02422]
- motA (CCV52592_1192): flagellar motor protein [K02556]
- motP (CCV52592_1269): flagellar motor protein [K02556]
- motB (CCV52592_1191): flagellar motor protein [K02557]
- motS (CCV52592_1270): flagellar motor protein [K02557]
- CCV52592_1758: amino acid ABC transporter, periplasmic cysteine-binding protein [K02424]
- CCV52592_2239: amino acid ABC transporter, periplasmic cysteine-binding protein [K02424]
- rpoD (CCV52592_0106): RNA polymerase sigma70 factor [K03086]
- rpoN (CCV52592_1983): RNA polymerase sigma54 factor [K03092]
- fliA (CCV52592_0370): RNA polymerase sigma28 factor [K02405]

This pathway is Flagellar assembly - Campylobacter curvus.
KEGG pathway ccv02040
Class: Cellular Processes > Cell motility
